Vitamin B2 metabolism in Bacillus paralicheniformis ATCC 9945a
Subsystem of AGORA2 Bacillus paralicheniformis ATCC 9945a, a genome-scale metabolic model of Bacillus paralicheniformis ATCC 9945a, version 2.01. It holds 11 reactions and 12 genes.

1. 3,4-Dihydroxy-2-butanone-4-phosphate synthase (DB4PS), EC 4.1.99.12
   D-ribulose 5-phosphate(2-) -> 3,4-dihydroxy-2-butanone 4-phosphate + Formate + H+  (cytosol)
   Genes: BALI_RS12425 and BALI_RS12425

2. riboflavin synthase (RBFSa), EC 2.5.1.9
   4-(1-D-Ribitylamino)-5-aminouracil + 3,4-dihydroxy-2-butanone 4-phosphate -> 6,7-Dimethyl-8-(1-D-ribityl)lumazine + 2 H2O + phosphate  (cytosol)
   Genes: BALI_RS12420

3. riboflavin synthase (RBFSb), EC 2.5.1.9
   2 6,7-Dimethyl-8-(1-D-ribityl)lumazine -> 4-(1-D-Ribitylamino)-5-aminouracil + Riboflavin  (cytosol)
   Genes: BALI_RS12430

4. Riboflavin Kinase (RBFK), EC 2.7.1.26
   ATP + Riboflavin -> ADP + FMN + H+  (cytosol)
   Genes: BALI_RS09415 and BALI_RS09415

5. FMN Adenylyltransferase (FMNAT), EC 2.7.7.2
   ATP + FMN + H+ -> FAD + Diphosphate  (cytosol)
   Genes: BALI_RS09415 and BALI_RS09415

6. Ferroxidase (FERO), EC 1.16.3.1
   4 Fe2+ + 4 H+ + O2 -> 4 Fe3+ + 2 H2O  (cytosol)
   Genes: BALI_RS16080 or BALI_RS17425

7. GTP cyclohydrolase II (GTPCII), EC 3.5.4.25
   GTP + 3 H2O -> 2,5-Diamino-6-hydroxy-4-(5-phosphoribosylamino)-pyrimidine + Formate + 2 H+ + Diphosphate  (cytosol)
   Genes: BALI_RS12425

8. diaminohydroxyphosphoribosylaminopyrimidine deaminase (DHPPDA), EC 3.5.4.26
   2,5-Diamino-6-hydroxy-4-(5-phosphoribosylamino)-pyrimidine + H2O + H+ -> 5-Amino-6-(5-phosphoribosylamino)uracil + Ammonium  (cytosol)
   Genes: BALI_RS12435 and BALI_RS12435

9. 5-amino-6-(5-phosphoribosylamino)uracil reductase (APRAUR), EC 1.1.1.193
   5-Amino-6-(5-phosphoribosylamino)uracil + H+ + NADPH -> 5-Amino-6-(5-phosphoribitylamino)uracil + NADP+  (cytosol)
   Genes: BALI_RS12435

10. GTP diphosphokinase (GTPDPK), EC 2.7.6.5
   ATP + GTP -> AMP + Guanosine 3-diphosphate 5-triphosphate + H+  (cytosol)
   Genes: BALI_RS14600 or (BALI_RS06790 or BALI_RS20150)

11. 5-Nucleotidase (dTMP) (NTD5_a), EC 3.1.3.35, 3.1.3.5, 3.1.3.89
   H2O + NMN -> phosphate + N-Ribosylnicotinamide  (cytosol)
   Genes: BALI_RS05350 or BALI_RS04520

Genes: BALI_RS12435, BALI_RS12425, BALI_RS16080, BALI_RS17425, BALI_RS09415, BALI_RS14600, BALI_RS06790, BALI_RS20150, BALI_RS05350, BALI_RS04520, BALI_RS12420, BALI_RS12430